# Protein modification > phosphorylation > bifunctional cGMP-dependent protein kinase and phosphatase (PKG)

Organism: Ananas comosus
Source: MapMan bin assignment (PLAZA 5.0)

Genes assigned to this bin (1):
- Aco000323

Identifier: 18.4.23
Parent bin: Protein modification > phosphorylation
